Organism: Edaphosphingomonas haloaromaticamans. Proteins placed by automatic annotation (unreviewed entries).

Sub-pathway: glycine from L-serine
Step 1 of 1: glycine hydroxymethyltransferase (EC 2.1.2.1). Genes: glyA2 (BHE75_03026, A0A1S1HHS6)
  (6R)-5,10-methylene-5,6,7,8-tetrahydrofolate + glycine + H2O = (6S)-5,6,7,8-tetrahydrofolate + L-serine [RHEA:15481]

Pathway: glycine biosynthesis (amino-acid biosynthesis) in Edaphosphingomonas haloaromaticamans.
